AGORA2 Helicobacter fennelliae MRY12 0050: Glycerophospholipid metabolism (part 2 of 2)
Organism: Helicobacter fennelliae MRY12 0050
173 reactions and 13 genes.
Reactions are grouped by the subsystem they have in other AGORA2 strains.

reaction | equation | compartment | EC | gene rule | PMID
DASYN120: CDP-diacylglycerol synthetase (n-C12:0) | CTP + proton + 1,2-didodecanoyl-sn-glycerol 3-phosphate => CDP-1,2-didodecanoylglycerol + Diphosphate | cytoplasm | 2.7.7.41 | HFN_RS07780 | -
PGSA120: Phosphatidylglycerol synthase (n-C12:0) | CDP-1,2-didodecanoylglycerol + Glycerol 3-phosphate => CMP + proton + Phosphatidylglycerophosphate (didodecanoyl, n-C12:0) | cytoplasm | 2.7.8.5 | HFN_RS07470 | -
PGPP120: phosphatidylglycerol phosphate phosphatase (n-C14:0) | Water + Phosphatidylglycerophosphate (didodecanoyl, n-C12:0) => Phosphatidylglycerol (didodecanoyl, n-C12:0) + hydrogenphosphate | cytoplasm | 3.1.3.27 | HFN_RS02410 | -
PSSA120: Phosphatidylserine syntase (n-C12:0) | CDP-1,2-didodecanoylglycerol + L-serine => CMP + proton + phosphatidylserine (didodecanoyl, n-C12:0) | cytoplasm | 2.7.8.8 | HFN_RS06120 | -
PSD120: Phosphatidylserine decarboxylase (n-C12:0) | proton + phosphatidylserine (didodecanoyl, n-C12:0) => Carbon dioxide + phosphatidylethanolamine (didodecanoyl, n-C12:0) | cytoplasm | 4.1.1.65 | HFN_RS09280 | -
DAGK140: diacylglycerol kinase (n-C14:0) | 1,2-Diacyl-sn-glycerol (ditetradecanoyl, n-C14:0) + ATP => ADP + proton + 1,2-ditetradecanoyl-sn-glycerol 3-phosphate | cytoplasm | 2.7.1.107 | HFN_RS02725 | -
DAGK141: diacylglycerol kinase (n-C14:1) | 1,2-Diacyl-sn-glycerol (ditetradec-7-enoyl, n-C14:1) + ATP => ADP + proton + 1,2-ditetradec-7-enoyl-sn-glycerol 3-phosphate | cytoplasm | 2.7.1.107 | HFN_RS02725 | -
DASYN141: CDP-diacylglycerol synthetase (n-C14:1) | CTP + proton + 1,2-ditetradec-7-enoyl-sn-glycerol 3-phosphate => CDP-1,2-ditetradec-7-enoylglycerol + Diphosphate | cytoplasm | 2.7.7.41 | HFN_RS07780 | -
PGSA141: Phosphatidylglycerol synthase (n-C14:1) | CDP-1,2-ditetradec-7-enoylglycerol + Glycerol 3-phosphate => CMP + proton + Phosphatidylglycerophosphate (ditetradec-7-enoyl, n-C14:1) | cytoplasm | 2.7.8.5 | HFN_RS07470 | -
PGPP141: phosphatidylglycerol phosphate phosphatase (n-C14:1) | Water + Phosphatidylglycerophosphate (ditetradec-7-enoyl, n-C14:1) => Phosphatidylglycerol (ditetradec-7-enoyl, n-C14:1) + hydrogenphosphate | cytoplasm | 3.1.3.27 | HFN_RS02410 | -
PSSA141: Phosphatidylserine syntase (n-C14:1) | CDP-1,2-ditetradec-7-enoylglycerol + L-serine => CMP + proton + phosphatidylserine (ditetradec-7-enoyl, n-C14:1) | cytoplasm | 2.7.8.8 | HFN_RS06120 | -
PSD141: Phosphatidylserine decarboxylase (n-C14:1) | proton + phosphatidylserine (ditetradec-7-enoyl, n-C14:1) => Carbon dioxide + phosphatidylethanolamine (ditetradec-7-enoyl, n-C14:1) | cytoplasm | 4.1.1.65 | HFN_RS09280 | -
DAGK160: diacylglycerol kinase (n-C16:0) | 1,2-Diacyl-sn-glycerol (dihexadecanoyl, n-C16:0) + ATP => ADP + proton + 1,2-dihexadecanoyl-sn-glycerol 3-phosphate | cytoplasm | 2.7.1.107 | HFN_RS02725 | -
DAGK161: diacylglycerol kinase (n-C16:1) | 1,2-Diacyl-sn-glycerol (dihexadec-9-enoyl, n-C16:1) + ATP => ADP + proton + 1,2-dihexadec-9-enoyl-sn-glycerol 3-phosphate | cytoplasm | 2.7.1.107 | HFN_RS02725 | -
DASYN161: CDP-diacylglycerol synthetase (n-C16:1) | CTP + proton + 1,2-dihexadec-9-enoyl-sn-glycerol 3-phosphate => CDP-1,2-dihexadec-9-enoylglycerol + Diphosphate | cytoplasm | 2.7.7.41 | HFN_RS07780 | -
PGSA161: Phosphatidylglycerol synthase (n-C16:1) | CDP-1,2-dihexadec-9-enoylglycerol + Glycerol 3-phosphate => CMP + proton + Phosphatidylglycerophosphate (dihexadec-9-enoyl, n-C16:1) | cytoplasm | 2.7.8.5 | HFN_RS07470 | -
PGPP161: phosphatidylglycerol phosphate phosphatase (n-C16:1) | Water + Phosphatidylglycerophosphate (dihexadec-9-enoyl, n-C16:1) => Phosphatidylglycerol (dihexadec-9-enoyl, n-C16:1) + hydrogenphosphate | cytoplasm | 3.1.3.27 | HFN_RS02410 | -
PSSA161: Phosphatidylserine syntase (n-C16:1) | CDP-1,2-dihexadec-9-enoylglycerol + L-serine => CMP + proton + phosphatidylserine (dihexadec-9-enoyl, n-C16:1) | cytoplasm | 2.7.8.8 | HFN_RS06120 | -
PSD161: Phosphatidylserine decarboxylase (n-C16:1) | proton + phosphatidylserine (dihexadec-9-enoyl, n-C16:1) => Carbon dioxide + phosphatidylethanolamine (dihexadec-9enoyl, n-C16:1) | cytoplasm | 4.1.1.65 | HFN_RS09280 | -
DAGK180: diacylglycerol kinase (n-C18:0) | 1,2-Diacyl-sn-glycerol (dioctadecanoyl, n-C18:0) + ATP => ADP + proton + 1,2-dioctadecanoyl-sn-glycerol 3-phosphate | cytoplasm | 2.7.1.107 | HFN_RS02725 | -
DAGK181: diacylglycerol kinase (n-C18:1) | 1,2-Diacyl-sn-glycerol (dioctadec-11-enoyl, n-C18:1) + ATP => ADP + proton + 1,2-dioctadec-11-enoyl-sn-glycerol 3-phosphate | cytoplasm | 2.7.1.107 | HFN_RS02725 | -
DASYN181: CDP-diacylglycerol synthetase (n-C18:1) | CTP + proton + 1,2-dioctadec-11-enoyl-sn-glycerol 3-phosphate => CDP-1,2-dioctadec-11-enoylglycerol + Diphosphate | cytoplasm | 2.7.7.41 | HFN_RS07780 | -
PGSA181: Phosphatidylglycerol synthase (n-C18:1) | CDP-1,2-dioctadec-11-enoylglycerol + Glycerol 3-phosphate => CMP + proton + Phosphatidylglycerophosphate (dioctadec-11-enoyl, n-C18:1) | cytoplasm | 2.7.8.5 | HFN_RS07470 | -
PGPP181: phosphatidylglycerol phosphate phosphatase (n-C18:1) | Water + Phosphatidylglycerophosphate (dioctadec-11-enoyl, n-C18:1) => Phosphatidylglycerol (dioctadec-11-enoyl, n-C18:1) + hydrogenphosphate | cytoplasm | 3.1.3.27 | HFN_RS02410 | -
PSSA181: Phosphatidylserine syntase (n-C18:1) | CDP-1,2-dioctadec-11-enoylglycerol + L-serine => CMP + proton + phosphatidylserine (dioctadec-11-enoyl, n-C18:1) | cytoplasm | 2.7.8.8 | HFN_RS06120 | -
PSD181: Phosphatidylserine decarboxylase (n-C18:1) | proton + phosphatidylserine (dioctadec-11-enoyl, n-C18:1) => Carbon dioxide + phosphatidylethanolamine (dioctadec-11-enoyl, n-C18:1) | cytoplasm | 4.1.1.65 | HFN_RS09280 | -
IAHDGK: anteisoheptadecanoyl-Diacylglycerol kinase | 1,2-Dianteisoheptadecanoyl-sn-glycerol + ATP => ADP + proton + 1,2-dianteisoheptadecanoyl-sn-glycerol 3-phosphate (14-methyl-hexadecanoyl, anteiso-C17) | cytoplasm | 2.7.1.107 | HFN_RS02725 | -
IAPDGK: anteisopentadecanoyl-Diacylglycerol kinase | 1,2-Dianteisopentadecanoyl-sn-glycerol + ATP => ADP + proton + 1,2-dianteisopentadecanoyl-sn-glycerol 3-phosphate (12-methyl-tetradecanoyl, anteiso-C15) | cytoplasm | 2.7.1.107 | HFN_RS02725 | -
IHDGK: isoheptadecanoyl-Diacylglycerol kinase | 1,2-Diisoheptadecanoyl-sn-glycerol + ATP => ADP + proton + 1,2-diisoheptadecanoyl-sn-glycerol 3-phosphate (15-methyl-hexadecanoyl, iso-C17) | cytoplasm | 2.7.1.107 | HFN_RS02725 | -
IHXDGK: isohexadecanoyl-Diacylglycerol kinase | 1,2-Diisohexadecanoyl-sn-glycerol + ATP => ADP + proton + 1,2-diisohexadecanoyl-sn-glycerol 3-phosphate (14-methyl-pentadecanoyl, iso-C16) | cytoplasm | 2.7.1.107 | HFN_RS02725 | -
IPDGK: isopentadecanoyl-Diacylglycerol kinase | 1,2-Diisopentadecanoyl-sn-glycerol + ATP => ADP + proton + 1,2-diisopentadecanoyl-sn-glycerol 3-phosphate (13-methyl-tetradecanoyl, iso-C15) | cytoplasm | 2.7.1.107 | HFN_RS02725 | -
ITDGK: isotetradecanoyl-Diacylglycerol kinase | 1,2-Diisotetradecanoyl-sn-glycerol + ATP => ADP + proton + 1,2-diisotetradecanoyl-sn-glycerol 3-phosphate (12-methyl-tridecanoyl, iso-C14) | cytoplasm | 2.7.1.107 | HFN_RS02725 | -
LPLIPAL1E120: Lysophospholipase L1 (2-acylglycerophosphoethanolamine, n-C12:0) | 1-Acyl-sn-glycero-3-phosphoethanolamine (n-C12:0) + Water => laurate + sn-Glycero-3-phosphoethanolamine + proton | cytoplasm | 3.1.1.5 | HFN_RS06680 | -
LPLIPAL1E140: Lysophospholipase L1 (2-acylglycerophosphoethanolamine, n-C14:0) | 1-Acyl-sn-glycero-3-phosphoethanolamine (n-C14:0) + Water => sn-Glycero-3-phosphoethanolamine + proton + tetradecanoate (n-C14:0) | cytoplasm | 3.1.1.5 | HFN_RS06680 | -
LPLIPAL1E141: Lysophospholipase L1 (2-acylglycerophosphoethanolamine, n-C14:1) | 1-Acyl-sn-glycero-3-phosphoethanolamine (n-C14:1) + Water => sn-Glycero-3-phosphoethanolamine + proton + tetradecenoate (n-C14:1) | cytoplasm | 3.1.1.5 | HFN_RS06680 | -
LPLIPAL1E160: Lysophospholipase L1 (2-acylglycerophosphoethanolamine, n-C16:0) | 1-Acyl-sn-glycero-3-phosphoethanolamine (n-C16:0) + Water => sn-Glycero-3-phosphoethanolamine + proton + Hexadecanoate (n-C16:0) | cytoplasm | 3.1.1.5 | HFN_RS06680 | -
LPLIPAL1E161: Lysophospholipase L1 (2-acylglycerophosphoethanolamine, n-C16:1) | 1-Acyl-sn-glycero-3-phosphoethanolamine (n-C16:1) + Water => sn-Glycero-3-phosphoethanolamine + proton + Hexadecenoate (n-C16:1) | cytoplasm | 3.1.1.5 | HFN_RS06680 | -
LPLIPAL1E180: Lysophospholipase L1 (2-acylglycerophosphoethanolamine, n-C18:0) | 1-Acyl-sn-glycero-3-phosphoethanolamine (n-C18:0) + Water => sn-Glycero-3-phosphoethanolamine + proton + octadecanoate (n-C18:0) | cytoplasm | 3.1.1.5 | HFN_RS06680 | -
LPLIPAL1E181: Lysophospholipase L1 (2-acylglycerophosphoethanolamine, n-C18:1) | 1-Acyl-sn-glycero-3-phosphoethanolamine (n-C18:1) + Water => sn-Glycero-3-phosphoethanolamine + proton + octadecenoate (n-C18:1) | cytoplasm | 3.1.1.5 | HFN_RS06680 | -
LPLIPAL1G120: Lysophospholipase L1 (2-acylglycerophosphoglycerol, n-C12:0) | 1-Acyl-sn-glycero-3-phosphoglycerol (n-C12:0) + Water => laurate + Glycerophosphoglycerol + proton | cytoplasm | 3.1.1.5 | HFN_RS06680 | -
LPLIPAL1G140: Lysophospholipase L1 (2-acylglycerophosphoglycerol, n-C14:0) | 1-Acyl-sn-glycero-3-phosphoglycerol (n-C14:0) + Water => Glycerophosphoglycerol + proton + tetradecanoate (n-C14:0) | cytoplasm | 3.1.1.5 | HFN_RS06680 | -
LPLIPAL1G141: Lysophospholipase L1 (2-acylglycerophosphoglycerol, n-C14:1) | 1-Acyl-sn-glycero-3-phosphoglycerol (n-C14:1) + Water => Glycerophosphoglycerol + proton + tetradecenoate (n-C14:1) | cytoplasm | 3.1.1.5 | HFN_RS06680 | -
LPLIPAL1G160: Lysophospholipase L1 (2-acylglycerophosphoglycerol, n-C16:0) | 1-Acyl-sn-glycero-3-phosphoglycerol (n-C16:0) + Water => Glycerophosphoglycerol + proton + Hexadecanoate (n-C16:0) | cytoplasm | 3.1.1.5 | HFN_RS06680 | -
LPLIPAL1G161: Lysophospholipase L1 (2-acylglycerophosphoglycerol, n-C16:1) | 1-Acyl-sn-glycero-3-phosphoglycerol (n-C16:1) + Water => Glycerophosphoglycerol + proton + Hexadecenoate (n-C16:1) | cytoplasm | 3.1.1.5 | HFN_RS06680 | -
LPLIPAL1G180: Lysophospholipase L1 (2-acylglycerophosphoglycerol, n-C18:0) | 1-Acyl-sn-glycero-3-phosphoglycerol (n-C18:0) + Water => Glycerophosphoglycerol + proton + octadecanoate (n-C18:0) | cytoplasm | 3.1.1.5 | HFN_RS06680 | -
LPLIPAL1G181: Lysophospholipase L1 (2-acylglycerophosphoglycerol, n-C18:1) | 1-Acyl-sn-glycero-3-phosphoglycerol (n-C18:1) + Water => Glycerophosphoglycerol + proton + octadecenoate (n-C18:1) | cytoplasm | 3.1.1.5 | HFN_RS06680 | -
LPLIPAL2A120: Lysophospholipase L2 (2-acylglycerophosphotidate, n-C12:0) | 2-dodecanoyl-sn-glycerol 3-phosphate + Water => laurate + Glycerol 3-phosphate + 2 proton | cytoplasm | 3.1.1.5 | HFN_RS06680 | -
G3PAT120: glycerol-3-phosphate acyltransferase (C12:0) | Dodecanoyl-ACP (n-C12:0ACP) + Glycerol 3-phosphate => 1-acyl-sn-glycerol 3-phosphate(2-) + acyl carrier protein | cytoplasm | 2.3.1.15 | HFN_RS03775 and HFN_RS05345 | -
AGPAT120: 1-tetradecanoyl-sn-glycerol 3-phosphate O-acyltransferase (n-C12:0) | 1-acyl-sn-glycerol 3-phosphate(2-) + Dodecanoyl-ACP (n-C12:0ACP) => acyl carrier protein + 1,2-didodecanoyl-sn-glycerol 3-phosphate | cytoplasm | 2.3.1.51 | HFN_RS06415 | -
LPLIPAL1A120: Lysophospholipase L1 (2-acylglycerophosphotidate, n-C12:0) | 1-acyl-sn-glycerol 3-phosphate(2-) + Water => laurate + Glycerol 3-phosphate + proton | cytoplasm | 3.1.1.5 | HFN_RS06680 | -
G3PAT140: glycerol-3-phosphate acyltransferase (C14:0) | Glycerol 3-phosphate + Myristoyl-ACP (n-C14:0ACP) => 1-tetradecanoyl-sn-glycerol 3-phosphate + acyl carrier protein | cytoplasm | 2.3.1.15 | HFN_RS03775 and HFN_RS05345 | -
AGPAT140: 1-tetradecanoyl-sn-glycerol 3-phosphate O-acyltransferase (n-C14:0) | 1-tetradecanoyl-sn-glycerol 3-phosphate + Myristoyl-ACP (n-C14:0ACP) => acyl carrier protein + 1,2-ditetradecanoyl-sn-glycerol 3-phosphate | cytoplasm | 2.3.1.51 | HFN_RS06415 | -
LPLIPAL1A140: Lysophospholipase L1 (2-acylglycerophosphotidate, n-C14:0) | 1-tetradecanoyl-sn-glycerol 3-phosphate + Water => Glycerol 3-phosphate + proton + tetradecanoate (n-C14:0) | cytoplasm | 3.1.1.5 | HFN_RS06680 | -
G3PAT141: glycerol-3-phosphate acyltransferase (C14:1) | Glycerol 3-phosphate + cis-tetradec-7-enoyl-[acyl-carrier protein] (n-C14:1) => 1-tetradec-7-enoyl-sn-glycerol 3-phosphate + acyl carrier protein | cytoplasm | 2.3.1.15 | HFN_RS03775 and HFN_RS05345 | -
AGPAT141: 1-tetradec-7-enoyl-sn-glycerol 3-phosphate O-acyltransferase (n-C14:1) | 1-tetradec-7-enoyl-sn-glycerol 3-phosphate + cis-tetradec-7-enoyl-[acyl-carrier protein] (n-C14:1) => acyl carrier protein + 1,2-ditetradec-7-enoyl-sn-glycerol 3-phosphate | cytoplasm | 2.3.1.51 | HFN_RS06415 | -
LPLIPAL1A141: Lysophospholipase L1 (2-acylglycerophosphotidate, n-C14:1) | 1-tetradec-7-enoyl-sn-glycerol 3-phosphate + Water => Glycerol 3-phosphate + proton + tetradecenoate (n-C14:1) | cytoplasm | 3.1.1.5 | HFN_RS06680 | -
G3PAT160: glycerol-3-phosphate acyltransferase (C16:0) | Glycerol 3-phosphate + Palmitoyl-ACP (n-C16:0ACP) => 1-hexadecanoyl-sn-glycerol 3-phosphate + acyl carrier protein | cytoplasm | 2.3.1.15 | HFN_RS03775 and HFN_RS05345 | -
AGPAT160: 1-hexadecanoyl-sn-glycerol 3-phosphate O-acyltransferase (n-C16:0) | 1-hexadecanoyl-sn-glycerol 3-phosphate + Palmitoyl-ACP (n-C16:0ACP) => acyl carrier protein + 1,2-dihexadecanoyl-sn-glycerol 3-phosphate | cytoplasm | 2.3.1.51 | HFN_RS06415 | -
LPLIPAL1A160: Lysophospholipase L1 (2-acylglycerophosphotidate, n-C16:0) | 1-hexadecanoyl-sn-glycerol 3-phosphate + Water => Glycerol 3-phosphate + proton + Hexadecanoate (n-C16:0) | cytoplasm | 3.1.1.5 | HFN_RS06680 | -
G3PAT161: glycerol-3-phosphate acyltransferase (C16:1) | Glycerol 3-phosphate + cis-hexadec-9-enoyl-[acyl-carrier protein] (n-C16:1) => 1-hexadec-9-enoyl-sn-glycerol 3-phosphate + acyl carrier protein | cytoplasm | 2.3.1.15 | HFN_RS03775 and HFN_RS05345 | -
AGPAT161: 1-hexadec-7-enoyl-sn-glycerol 3-phosphate O-acyltransferase (n-C16:1) | 1-hexadec-9-enoyl-sn-glycerol 3-phosphate + cis-hexadec-9-enoyl-[acyl-carrier protein] (n-C16:1) => acyl carrier protein + 1,2-dihexadec-9-enoyl-sn-glycerol 3-phosphate | cytoplasm | 2.3.1.51 | HFN_RS06415 | -
LPLIPAL1A161: Lysophospholipase L1 (2-acylglycerophosphotidate, n-C16:1) | 1-hexadec-9-enoyl-sn-glycerol 3-phosphate + Water => Glycerol 3-phosphate + proton + Hexadecenoate (n-C16:1) | cytoplasm | 3.1.1.5 | HFN_RS06680 | -
G3PAT180: glycerol-3-phosphate acyltransferase (C18:0) | Glycerol 3-phosphate + Octadecanoyl-ACP (n-C18:0ACP) => 1-octadecanoyl-sn-glycerol 3-phosphate + acyl carrier protein | cytoplasm | 2.3.1.15 | HFN_RS05345 and HFN_RS03775 | -
AGPAT180: 1-octadecanoyl-sn-glycerol 3-phosphate O-acyltransferase (n-C18:0) | 1-octadecanoyl-sn-glycerol 3-phosphate + Octadecanoyl-ACP (n-C18:0ACP) => acyl carrier protein + 1,2-dioctadecanoyl-sn-glycerol 3-phosphate | cytoplasm | 2.3.1.51 | HFN_RS06415 | -
LPLIPAL1A180: Lysophospholipase L1 (2-acylglycerophosphotidate, n-C18:0) | 1-octadecanoyl-sn-glycerol 3-phosphate + Water => Glycerol 3-phosphate + proton + octadecanoate (n-C18:0) | cytoplasm | 3.1.1.5 | HFN_RS06680 | -
G3PAT181: glycerol-3-phosphate acyltransferase (C18:1) | Glycerol 3-phosphate + cis-octadec-11-enoyl-[acyl-carrier protein] (n-C18:1) => 1-octadec-11-enoyl-sn-glycerol 3-phosphate + acyl carrier protein | cytoplasm | 2.3.1.15 | HFN_RS05345 and HFN_RS03775 | -
AGPAT181: 1-octadec-7-enoyl-sn-glycerol 3-phosphate O-acyltransferase (n-C18:1) | 1-octadec-11-enoyl-sn-glycerol 3-phosphate + cis-octadec-11-enoyl-[acyl-carrier protein] (n-C18:1) => acyl carrier protein + 1,2-dioctadec-11-enoyl-sn-glycerol 3-phosphate | cytoplasm | 2.3.1.51 | HFN_RS06415 | -
LPLIPAL1A181: Lysophospholipase L1 (2-acylglycerophosphotidate, n-C18:1) | 1-octadec-11-enoyl-sn-glycerol 3-phosphate + Water => Glycerol 3-phosphate + proton + octadecenoate (n-C18:1) | cytoplasm | 3.1.1.5 | HFN_RS06680 | -
G3PD1: Glycerol-3-Phosphate Dehydrogenase (NAD) | Glycerol 3-phosphate + Nicotinamide adenine dinucleotide <=> Dihydroxyacetone phosphate + proton + Nicotinamide adenine dinucleotide - reduced | cytoplasm | 1.1.1.94 | HFN_RS00990 | -
G3PD2: glycerol-3-phosphate dehydrogenase (NADP) | Glycerol 3-phosphate + Nicotinamide adenine dinucleotide phosphate => Dihydroxyacetone phosphate + proton + Nicotinamide adenine dinucleotide phosphate - reduced | cytoplasm | 1.1.1.94 | HFN_RS00990 | -
LPLIPAL2A140: Lysophospholipase L2 (2-acylglycerophosphotidate, n-C14:0) | 2-tetradecanoyl-sn-glycerol 3-phosphate + Water => Glycerol 3-phosphate + 2 proton + tetradecanoate (n-C14:0) | cytoplasm | 3.1.1.5 | HFN_RS06680 | -
LPLIPAL2A141: Lysophospholipase L2 (2-acylglycerophosphotidate, n-C14:1) | 2-tetradec-7-enoyl-sn-glycerol 3-phosphate + Water => Glycerol 3-phosphate + 2 proton + tetradecenoate (n-C14:1) | cytoplasm | 3.1.1.5 | HFN_RS06680 | -
LPLIPAL2A160: Lysophospholipase L2 (2-acylglycerophosphotidate, n-C16:0) | 2-hexadecanoyl-sn-glycerol 3-phosphate + Water => Glycerol 3-phosphate + 2 proton + Hexadecanoate (n-C16:0) | cytoplasm | 3.1.1.5 | HFN_RS06680 | -
LPLIPAL2A161: Lysophospholipase L2 (2-acylglycerophosphotidate, n-C16:1) | 2-hexadec-9-enoyl-sn-glycerol 3-phosphate + Water => Glycerol 3-phosphate + 2 proton + Hexadecenoate (n-C16:1) | cytoplasm | 3.1.1.5 | HFN_RS06680 | -
LPLIPAL2A180: Lysophospholipase L2 (2-acylglycerophosphotidate, n-C18:0) | 2-octadecanoyl-sn-glycerol 3-phosphate + Water => Glycerol 3-phosphate + 2 proton + octadecanoate (n-C18:0) | cytoplasm | 3.1.1.5 | HFN_RS06680 | -
LPLIPAL2A181: Lysophospholipase L2 (2-acylglycerophosphotidate, n-C18:1) | 2-octadec-11-enoyl-sn-glycerol 3-phosphate + Water => Glycerol 3-phosphate + 2 proton + octadecenoate (n-C18:1) | cytoplasm | 3.1.1.5 | HFN_RS06680 | -
LPLIPAL2E120: Lysophospholipase L2 (2-acylglycerophosphoethanolamine, n-C12:0) | 2-Acyl-sn-glycero-3-phosphoethanolamine (n-C12:0) + Water => laurate + sn-Glycero-3-phosphoethanolamine + proton | cytoplasm | 3.1.1.5 | HFN_RS06680 | -
LPLIPAL2E140: Lysophospholipase L2 (2-acylglycerophosphoethanolamine, n-C14:0) | 2-Acyl-sn-glycero-3-phosphoethanolamine (n-C14:0) + Water => sn-Glycero-3-phosphoethanolamine + proton + tetradecanoate (n-C14:0) | cytoplasm | 3.1.1.5 | HFN_RS06680 | -
LPLIPAL2E141: Lysophospholipase L2 (2-acylglycerophosphoethanolamine, n-C14:1) | 2-Acyl-sn-glycero-3-phosphoethanolamine (n-C14:1) + Water => sn-Glycero-3-phosphoethanolamine + proton + tetradecenoate (n-C14:1) | cytoplasm | 3.1.1.5 | HFN_RS06680 | -
LPLIPAL2E160: Lysophospholipase L2 (2-acylglycerophosphoethanolamine, n-C16:0) | 2-Acyl-sn-glycero-3-phosphoethanolamine (n-C16:0) + Water => sn-Glycero-3-phosphoethanolamine + proton + Hexadecanoate (n-C16:0) | cytoplasm | 3.1.1.5 | HFN_RS06680 | -
LPLIPAL2E161: Lysophospholipase L2 (2-acylglycerophosphoethanolamine, n-C16:1) | 2-Acyl-sn-glycero-3-phosphoethanolamine (n-C16:1) + Water => sn-Glycero-3-phosphoethanolamine + proton + Hexadecenoate (n-C16:1) | cytoplasm | 3.1.1.5 | HFN_RS06680 | -
LPLIPAL2E180: Lysophospholipase L2 (2-acylglycerophosphoethanolamine, n-C18:0) | 2-Acyl-sn-glycero-3-phosphoethanolamine (n-C18:0) + Water => sn-Glycero-3-phosphoethanolamine + proton + octadecanoate (n-C18:0) | cytoplasm | 3.1.1.5 | HFN_RS06680 | -
LPLIPAL2E181: Lysophospholipase L2 (2-acylglycerophosphoethanolamine, n-C18:1) | 2-Acyl-sn-glycero-3-phosphoethanolamine (n-C18:1) + Water => sn-Glycero-3-phosphoethanolamine + proton + octadecenoate (n-C18:1) | cytoplasm | 3.1.1.5 | HFN_RS06680 | -
LPLIPAL2G120: Lysophospholipase L2 (2-acylglycerophosphoglycerol, n-C12:0) | 2-Acyl-sn-glycero-3-phosphoglycerol (n-C12:0) + Water => laurate + Glycerophosphoglycerol + proton | cytoplasm | 3.1.1.5 | HFN_RS06680 | -
LPLIPAL2G140: Lysophospholipase L2 (2-acylglycerophosphoglycerol, n-C14:0) | 2-Acyl-sn-glycero-3-phosphoglycerol (n-C14:0) + Water => Glycerophosphoglycerol + proton + tetradecanoate (n-C14:0) | cytoplasm | 3.1.1.5 | HFN_RS06680 | -
LPLIPAL2G141: Lysophospholipase L2 (2-acylglycerophosphoglycerol, n-C14:1) | 2-Acyl-sn-glycero-3-phosphoglycerol (n-C14:1) + Water => Glycerophosphoglycerol + proton + tetradecenoate (n-C14:1) | cytoplasm | 3.1.1.5 | HFN_RS06680 | -
LPLIPAL2G160: Lysophospholipase L2 (2-acylglycerophosphoglycerol, n-C16:0) | 2-Acyl-sn-glycero-3-phosphoglycerol (n-C16:0) + Water => Glycerophosphoglycerol + proton + Hexadecanoate (n-C16:0) | cytoplasm | 3.1.1.5 | HFN_RS06680 | -
LPLIPAL2G161: Lysophospholipase L2 (2-acylglycerophosphoglycerol, n-C16:1) | 2-Acyl-sn-glycero-3-phosphoglycerol (n-C16:1) + Water => Glycerophosphoglycerol + proton + Hexadecenoate (n-C16:1) | cytoplasm | 3.1.1.5 | HFN_RS06680 | -
LPLIPAL2G180: Lysophospholipase L2 (2-acylglycerophosphoglycerol, n-C18:0) | 2-Acyl-sn-glycero-3-phosphoglycerol (n-C18:0) + Water => Glycerophosphoglycerol + proton + octadecanoate (n-C18:0) | cytoplasm | 3.1.1.5 | HFN_RS06680 | -
LPLIPAL2G181: Lysophospholipase L2 (2-acylglycerophosphoglycerol, n-C18:1) | 2-Acyl-sn-glycero-3-phosphoglycerol (n-C18:1) + Water => Glycerophosphoglycerol + proton + octadecenoate (n-C18:1) | cytoplasm | 3.1.1.5 | HFN_RS06680 | -